MapMan bin: Protein translocation > mitochondrion > outer mitochondrion membrane TOM translocation system > component Tom20
Species: Trifolium pratense
Database: MapMan bin assignment (PLAZA 5.0)
Identifier: 23.2.1.5
Parent bin: Protein translocation > mitochondrion > outer mitochondrion membrane TOM translocation system

Genes assigned to this bin (2):
- TPR.G15198
- TPR.G28276
